Glyoxylate and dicarboxylate metabolism - Rahnella victoriana
KEGG pathway rvc00630
Organism: Rahnella victoriana (Prokaryotes > Bacteria > Enterobacteria > Rahnella)
The steps and any description are KEGG's general ones. This genome's genes are matched to them by orthology.
Class: Metabolism > Carbohydrate metabolism

Glyoxylate cycle (module M00012, complete in this genome)
(1) Acetyl-CoA + Oxaloacetate <=> Citrate. Citrate + CoA <=> Acetyl-CoA + H2O + Oxaloacetate (R00351, EC 2.3.3.1). Catalysed by citrate synthase: J9880_01445.
(2) Citrate <=> cis-Aconitate. Citrate <=> cis-Aconitate + H2O (R01325, EC 4.2.1.3). Catalysed by aconitate hydratase 2 / 2-methylisocitrate dehydratase: acnB (J9880_04010); aconitate hydratase A / 2-methylisocitrate dehydratase: acnA (J9880_19990).
(3) cis-Aconitate <=> Isocitrate. Isocitrate <=> cis-Aconitate + H2O (R01900, EC 4.2.1.3). Catalysed by aconitate hydratase 2 / 2-methylisocitrate dehydratase: acnB; aconitate hydratase A / 2-methylisocitrate dehydratase: acnA.
(4) Isocitrate => Glyoxylate. Isocitrate <=> Succinate + Glyoxylate (R00479, EC 4.1.3.1). Catalysed by isocitrate/methylisocitrate lyase: aceA (J9880_06030).
(5) Acetyl-CoA + Glyoxylate <=> (S)-Malate. (S)-Malate + CoA <=> Acetyl-CoA + H2O + Glyoxylate (R00472, EC 2.3.3.9). Catalysed by malate synthase: aceB (J9880_06035).
(6) (S)-Malate <=> Oxaloacetate. (S)-Malate + NAD+ <=> Oxaloacetate + NADH + H+ (R00342, EC 1.1.1.37). Catalysed by malate dehydrogenase: mdh (J9880_10090).

Further reactions
  2-Phosphoglycolate => Glycolate. 2-Phosphoglycolate + H2O <=> Glycolate + Orthophosphate (R01334, EC 3.1.3.18). Catalysed by phosphoglycolate phosphatase: J9880_09120, J9880_23575.
  Hydrogen peroxide => Oxygen. 2 Hydrogen peroxide <=> Oxygen + 2 H2O (R00009, EC 1.11.1.6). Catalysed by catalase: katE (J9880_06350), J9880_14230.
  Glycine => L-Serine. 5,10-Methylenetetrahydrofolate + Glycine + H2O <=> Tetrahydrofolate + L-Serine (R00945, EC 2.1.2.1). Catalysed by glycine hydroxymethyltransferase: J9880_12970.
  Hydroxypyruvate => D-Glycerate. D-Glycerate + NAD+ <=> Hydroxypyruvate + NADH + H+ (R01388, EC 1.1.1.81). Catalysed by glyoxylate/hydroxypyruvate/2-ketogluconate reductase: ghrB (J9880_07840); glyoxylate/hydroxypyruvate reductase: ghrA (J9880_16030).
  Hydroxypyruvate => D-Glycerate. D-Glycerate + NADP+ <=> Hydroxypyruvate + NADPH + H+ (R01392, EC 1.1.1.79, 1.1.1.81). Catalysed by glyoxylate/hydroxypyruvate/2-ketogluconate reductase: ghrB; glyoxylate/hydroxypyruvate reductase: ghrA.
  Glycine => Ammonia. Glycine + Tetrahydrofolate + NAD+ <=> 5,10-Methylenetetrahydrofolate + Ammonia + CO2 + NADH + H+ (R01221, EC 1.4.1.27). Catalysed by glycine cleavage system P protein (glycine dehydrogenase): gcvP (J9880_03125); dihydrolipoyl dehydrogenase: lpdA (J9880_04035); glycine cleavage system T protein (aminomethyltransferase): gcvT (J9880_03135); glycine cleavage system H protein: gcvH (J9880_03130).
  Formate <=> CO2. Formate + NAD+ <=> H+ + CO2 + NADH (R00519, EC 1.17.1.9). Catalysed by formate dehydrogenase iron-sulfur subunit: fdxH (J9880_08005); formate dehydrogenase subunit gamma: fdoI (J9880_08010).
  Glycolaldehyde <=> Glycolate. Glycolaldehyde + NAD+ + H2O <=> Glycolate + NADH + H+ (R01333, EC 1.2.1.21). Catalysed by lactaldehyde dehydrogenase / glycolaldehyde dehydrogenase: aldA (J9880_23510).
  Glycolate <=> Glyoxylate. Glycolate + NADP+ <=> Glyoxylate + NADPH + H+ (R00465, EC 1.1.1.79). Catalysed by glyoxylate/hydroxypyruvate/2-ketogluconate reductase: ghrB; glyoxylate/hydroxypyruvate reductase: ghrA.
  L-Glutamate => L-Glutamine. ATP + L-Glutamate + Ammonia <=> ADP + Orthophosphate + L-Glutamine (R00253, EC 6.3.1.2). Catalysed by glutamine synthetase: glnA (J9880_07475).
  D-Glycerate <=> 2-Hydroxy-3-oxopropanoate. D-Glycerate + NAD+ <=> 2-Hydroxy-3-oxopropanoate + NADH + H+ (R01745, EC 1.1.1.60). Catalysed by 2-hydroxy-3-oxopropionate reductase: garR (J9880_10820).
  D-Glycerate <=> 2-Hydroxy-3-oxopropanoate. D-Glycerate + NADP+ <=> 2-Hydroxy-3-oxopropanoate + NADPH + H+ (R01747, EC 1.1.1.60). Catalysed by 2-hydroxy-3-oxopropionate reductase: garR.
  D-Glycerate => 2-Phospho-D-glycerate. D-Glycerate + ATP <=> 2-Phospho-D-glycerate + ADP (R08572, EC 2.7.1.165). Catalysed by glycerate 2-kinase: J9880_10825.
  Acetate => Acetyl-CoA. ATP + Acetate + CoA <=> AMP + Diphosphate + Acetyl-CoA (R00235, EC 6.2.1.1). Catalysed by acetyl-CoA synthetase: acs (J9880_09665).
  4-Hydroxy-2-oxoglutarate <=> Pyruvate + Glyoxylate (R00470, EC 4.1.3.42). Catalysed by 2-dehydro-3-deoxyphosphogluconate aldolase / (4S)-4-hydroxy-2-oxoglutarate aldolase: J9880_19405.
  N-Formylderivatives => Formate. N-Formyl-L-glutamate + H2O <=> Formate + L-Glutamate (R00525, EC 3.5.1.68). Catalysed by N-formylglutamate deformylase: hutG (J9880_18090).
  N-Formylderivatives => Formate. 10-Formyltetrahydrofolate + H2O <=> Formate + Tetrahydrofolate (R00944, EC 3.5.1.10). Catalysed by formyltetrahydrofolate deformylase: purU (J9880_20220).

Modules complete in this genome
  Glyoxylate cycle (M00012)
  Glycine cleavage system (M00621)
